Protein homeostasis > ubiquitin-proteasome system > ubiquitin-fold protein conjugation > Cullin-based ubiquitylation complexes > CUL3-BTB E3 ubiquitin ligase complexes > BTB/POZ substrate adaptor activities > substrate adaptor (NCL/NCH)
Marchantia polymorpha, MapMan bin assignment (MapMan store resource 538)

Identifier: 19.2.2.8.2.2.9
Parent bin: Protein homeostasis > ubiquitin-proteasome system > ubiquitin-fold protein conjugation > Cullin-based ubiquitylation complexes > CUL3-BTB E3 ubiquitin ligase complexes > BTB/POZ substrate adaptor activities

Genes assigned to this bin (1):
- mapoly0136s0015
